One subsystem of Roseitalea-porphyridii (paromita98/RECONSTRUCTION-OF-GENOME-SCALE-METABOLIC-MODEL), a genome-scale metabolic model of Roseitalea porphyridii: 4 reactions.

1. rxn04646, EC 1.14.12.26
   H+ + O2 + NADH + Trichlorobenzene A → NAD + 3,4,6-Trichloro-cis-1,2-dihydroxycyclohexa-3,5-diene  (cytosol)
   KEGG R06831; MetaNetX MNXR110576

2. rxn04671, EC 1.14.12.26
   H+ + O2 + NADH + Chlorobenzene → NAD + 3-Chloro-cis-1,2-dihydroxycyclohexa-3,5-diene  (cytosol)
   KEGG R06856; MetaNetX MNXR110595

3. RXN-9853, EC 1.14.12.26
   H+ + O2 + NADH + 1,3-Dichlorobenzene → NAD + (1R,2S)-3,5-dichlorocyclohexa-3,5-diene-1,2-diol  (cytosol)

4. RXN-9878, EC 1.14.12.26
   H+ + O2 + NADH + o-Dichlorobenzene → NAD + (1R,2S)-3,4-dichlorocyclohexa-3,5-diene-1,2-diol  (cytosol)

Subsystem: 1,2-dichlorobenzene degradation